Organism: Salix purpurea
Source: PlantRegMap
Method: promoter scan with the factor's binding motif, no further support

Genes with the motif in their promoter (751):
SapurV1A.0001s0280, SapurV1A.0001s0310, SapurV1A.0001s0670, SapurV1A.0001s2950, SapurV1A.0002s0130, SapurV1A.0002s0420, SapurV1A.0002s0840, SapurV1A.0002s0860, SapurV1A.0002s1230, SapurV1A.0003s0120, SapurV1A.0003s0460, SapurV1A.0003s0510, SapurV1A.0004s0230, SapurV1A.0004s0630, SapurV1A.0004s1300, SapurV1A.0005s0810, SapurV1A.0006s0640, SapurV1A.0006s0800, SapurV1A.0007s0040, SapurV1A.0007s1070, SapurV1A.0008s0580, SapurV1A.0008s0630, SapurV1A.0008s0920, SapurV1A.0008s0960, SapurV1A.0009s0840,
SapurV1A.0009s1190, SapurV1A.0009s1220, SapurV1A.0009s1230, SapurV1A.0009s1290, SapurV1A.0009s1400, SapurV1A.0010s0330, SapurV1A.0010s0350, SapurV1A.0011s0590, SapurV1A.0013s0060, SapurV1A.0013s0640, SapurV1A.0013s0880, SapurV1A.0014s0050, SapurV1A.0014s0220, SapurV1A.0014s0690, SapurV1A.0014s0880, SapurV1A.0014s1000, SapurV1A.0014s1070, SapurV1A.0015s0410, SapurV1A.0016s0030, SapurV1A.0016s0350, SapurV1A.0016s0450, SapurV1A.0016s0500, SapurV1A.0016s0510, SapurV1A.0016s0900, SapurV1A.0016s0950,
SapurV1A.0016s0980, SapurV1A.0019s0230, SapurV1A.0019s0590, SapurV1A.0019s1000, SapurV1A.0020s0060, SapurV1A.0020s0260, SapurV1A.0021s0940, SapurV1A.0022s0640, SapurV1A.0022s0660, SapurV1A.0022s0670, SapurV1A.0023s0450, SapurV1A.0023s0820, SapurV1A.0024s0010, SapurV1A.0024s0320, SapurV1A.0025s0050, SapurV1A.0025s0080, SapurV1A.0025s0340, SapurV1A.0027s0760, SapurV1A.0028s0160, SapurV1A.0028s0730, SapurV1A.0031s0310, SapurV1A.0032s0380, SapurV1A.0033s0670, SapurV1A.0034s0040, SapurV1A.0034s0460,
SapurV1A.0035s0100, SapurV1A.0035s0380, SapurV1A.0035s0590, SapurV1A.0036s0300, SapurV1A.0036s1150, SapurV1A.0038s0010, SapurV1A.0038s0050, SapurV1A.0038s0070, SapurV1A.0038s0400, SapurV1A.0038s0420, SapurV1A.0038s0430, SapurV1A.0040s0070, SapurV1A.0040s0080, SapurV1A.0040s0190, SapurV1A.0041s0400, SapurV1A.0041s0560, SapurV1A.0042s0030, SapurV1A.0042s0450, SapurV1A.0042s0460, SapurV1A.0043s0300, SapurV1A.0043s0340, SapurV1A.0044s0040, SapurV1A.0044s0690, SapurV1A.0045s0060, SapurV1A.0046s0360,
SapurV1A.0048s0010, SapurV1A.0049s0400, SapurV1A.0050s0500, SapurV1A.0051s0170, SapurV1A.0051s0180, SapurV1A.0051s0490, SapurV1A.0052s0400, SapurV1A.0052s0420, SapurV1A.0052s0770, SapurV1A.0052s0830, SapurV1A.0053s0270, SapurV1A.0053s0800, SapurV1A.0053s0810, SapurV1A.0056s0340, SapurV1A.0056s0450, SapurV1A.0056s0680, SapurV1A.0057s0030, SapurV1A.0057s0320, SapurV1A.0057s0630, SapurV1A.0059s0460, SapurV1A.0060s0460, SapurV1A.0061s0610, SapurV1A.0062s0250, SapurV1A.0062s0380, SapurV1A.0063s0020,
SapurV1A.0063s0240, SapurV1A.0064s0360, SapurV1A.0065s0040, SapurV1A.0065s0310, SapurV1A.0065s0510, SapurV1A.0065s0700, SapurV1A.0067s0140, SapurV1A.0068s0030, SapurV1A.0069s0200, SapurV1A.0069s0240, SapurV1A.0070s0130, SapurV1A.0071s0350, SapurV1A.0071s0440, SapurV1A.0072s0130, SapurV1A.0072s0260, SapurV1A.0073s0170, SapurV1A.0074s0170, SapurV1A.0077s0140, SapurV1A.0077s0430, SapurV1A.0079s0080, SapurV1A.0081s0460, SapurV1A.0081s0680, SapurV1A.0082s0400, SapurV1A.0084s0120, SapurV1A.0085s0310,
SapurV1A.0087s0040, SapurV1A.0088s0390, SapurV1A.0090s0160, SapurV1A.0090s0420, SapurV1A.0091s0070, SapurV1A.0091s0370, SapurV1A.0091s0380, SapurV1A.0092s0180, SapurV1A.0093s0410, SapurV1A.0095s0170, SapurV1A.0095s0360, SapurV1A.0095s0500, SapurV1A.0096s0290, SapurV1A.0097s0140, SapurV1A.0099s0210, SapurV1A.0099s0290, SapurV1A.0100s0070, SapurV1A.0100s0280, SapurV1A.0100s0300, SapurV1A.0102s0120, SapurV1A.0105s0140, SapurV1A.0106s0090, SapurV1A.0107s0200, SapurV1A.0108s0330, SapurV1A.0118s0530,
SapurV1A.0120s0290, SapurV1A.0123s0260, SapurV1A.0123s0350, SapurV1A.0124s0030, SapurV1A.0124s0260, SapurV1A.0124s0440, SapurV1A.0126s0320, SapurV1A.0126s0330, SapurV1A.0128s0330, SapurV1A.0128s0420, SapurV1A.0128s0470, SapurV1A.0129s0150, SapurV1A.0129s0280, SapurV1A.0129s0480, SapurV1A.0130s0170, SapurV1A.0130s0380, SapurV1A.0130s0460, SapurV1A.0132s0210, SapurV1A.0133s0200, SapurV1A.0134s0160, SapurV1A.0134s0280, SapurV1A.0134s0390, SapurV1A.0135s0080, SapurV1A.0135s0340, SapurV1A.0135s0350,
SapurV1A.0136s0050, SapurV1A.0136s0060, SapurV1A.0139s0330, SapurV1A.0141s0060, SapurV1A.0141s0230, SapurV1A.0145s0230, SapurV1A.0146s0120, SapurV1A.0148s0070, SapurV1A.0149s0160, SapurV1A.0149s0250, SapurV1A.0149s0290, SapurV1A.0150s0120, SapurV1A.0152s0500, SapurV1A.0152s0560, SapurV1A.0153s0140, SapurV1A.0153s0150, SapurV1A.0154s0250, SapurV1A.0156s0180, SapurV1A.0160s0030, SapurV1A.0160s0120, SapurV1A.0160s0200, SapurV1A.0161s0020, SapurV1A.0161s0220, SapurV1A.0164s0440, SapurV1A.0164s0450,
SapurV1A.0166s0120, SapurV1A.0166s0380, SapurV1A.0167s0100, SapurV1A.0167s0210, SapurV1A.0168s0160, SapurV1A.0170s0130, SapurV1A.0171s0430, SapurV1A.0172s0190, SapurV1A.0174s0020, SapurV1A.0174s0240, SapurV1A.0174s0250, SapurV1A.0176s0210, SapurV1A.0176s0280, SapurV1A.0176s0320, SapurV1A.0176s0330, SapurV1A.0177s0160, SapurV1A.0177s0170, SapurV1A.0177s0330, SapurV1A.0177s0340, SapurV1A.0177s0360, SapurV1A.0180s0170, SapurV1A.0181s0250, SapurV1A.0186s0280, SapurV1A.0186s0340, SapurV1A.0192s0240,
SapurV1A.0194s0170, SapurV1A.0195s0280, SapurV1A.0197s0040, SapurV1A.0198s0010, SapurV1A.0199s0270, SapurV1A.0200s0220, SapurV1A.0200s0430, SapurV1A.0202s0340, SapurV1A.0203s0260, SapurV1A.0204s0260, SapurV1A.0205s0100, SapurV1A.0207s0130, SapurV1A.0208s0060, SapurV1A.0208s0070, SapurV1A.0208s0080, SapurV1A.0208s0160, SapurV1A.0210s0130, SapurV1A.0213s0140, SapurV1A.0214s0140, SapurV1A.0215s0150, SapurV1A.0215s0440, SapurV1A.0217s0200, SapurV1A.0218s0150, SapurV1A.0223s0380, SapurV1A.0225s0040,
SapurV1A.0225s0130, SapurV1A.0227s0100, SapurV1A.0229s0250, SapurV1A.0230s0030, SapurV1A.0233s0020, SapurV1A.0233s0030, SapurV1A.0235s0180, SapurV1A.0236s0370, SapurV1A.0237s0500, SapurV1A.0238s0040, SapurV1A.0239s0060, SapurV1A.0242s0040, SapurV1A.0243s0100, SapurV1A.0243s0260, SapurV1A.0245s0060, SapurV1A.0245s0070, SapurV1A.0245s0120, SapurV1A.0247s0100, SapurV1A.0247s0140, SapurV1A.0248s0290, SapurV1A.0248s0300, SapurV1A.0248s0330, SapurV1A.0251s0130, SapurV1A.0255s0140, SapurV1A.0255s0190,
SapurV1A.0256s0070, SapurV1A.0256s0250, SapurV1A.0260s0130, SapurV1A.0265s0060, SapurV1A.0266s0280, SapurV1A.0266s0290, SapurV1A.0266s0520, SapurV1A.0269s0050, SapurV1A.0271s0110, SapurV1A.0271s0180, SapurV1A.0271s0290, SapurV1A.0273s0030, SapurV1A.0275s0030, SapurV1A.0278s0160, SapurV1A.0279s0300, SapurV1A.0283s0330, SapurV1A.0285s0210, SapurV1A.0286s0050, SapurV1A.0289s0330, SapurV1A.0293s0050, SapurV1A.0294s0390, SapurV1A.0295s0160, SapurV1A.0296s0260, SapurV1A.0307s0060, SapurV1A.0307s0160,
SapurV1A.0310s0200, SapurV1A.0311s0060, SapurV1A.0312s0150, SapurV1A.0312s0160, SapurV1A.0312s0170, SapurV1A.0312s0240, SapurV1A.0312s0250, SapurV1A.0316s0110, SapurV1A.0316s0260, SapurV1A.0317s0110, SapurV1A.0319s0040, SapurV1A.0319s0190, SapurV1A.0321s0180, SapurV1A.0324s0250, SapurV1A.0325s0130, SapurV1A.0326s0200, SapurV1A.0327s0170, SapurV1A.0330s0180, SapurV1A.0338s0340, SapurV1A.0338s0350, SapurV1A.0340s0210, SapurV1A.0341s0170, SapurV1A.0344s0020, SapurV1A.0345s0020, SapurV1A.0345s0130,
SapurV1A.0346s0100, SapurV1A.0347s0240, SapurV1A.0349s0110, SapurV1A.0354s0010, SapurV1A.0354s0140, SapurV1A.0354s0170, SapurV1A.0354s0260, SapurV1A.0354s0360, SapurV1A.0355s0080, SapurV1A.0356s0250, SapurV1A.0356s0260, SapurV1A.0359s0200, SapurV1A.0361s0180, SapurV1A.0363s0080, SapurV1A.0368s0390, SapurV1A.0369s0010, SapurV1A.0369s0300, SapurV1A.0369s0390, SapurV1A.0373s0040, SapurV1A.0373s0130, SapurV1A.0375s0080, SapurV1A.0377s0190, SapurV1A.0379s0160, SapurV1A.0389s0150, SapurV1A.0390s0300,
SapurV1A.0394s0190, SapurV1A.0397s0170, SapurV1A.0399s0140, SapurV1A.0399s0220, SapurV1A.0400s0210, SapurV1A.0404s0150, SapurV1A.0405s0070, SapurV1A.0405s0080, SapurV1A.0407s0100, SapurV1A.0411s0240, SapurV1A.0412s0160, SapurV1A.0418s0140, SapurV1A.0420s0330, SapurV1A.0422s0100, SapurV1A.0422s0110, SapurV1A.0426s0050, SapurV1A.0427s0080, SapurV1A.0429s0230, SapurV1A.0430s0070, SapurV1A.0434s0040, SapurV1A.0435s0020, SapurV1A.0435s0060, SapurV1A.0435s0160, SapurV1A.0442s0070, SapurV1A.0444s0020,
SapurV1A.0444s0270, SapurV1A.0446s0160, SapurV1A.0446s0170, SapurV1A.0447s0120, SapurV1A.0452s0130, SapurV1A.0453s0190, SapurV1A.0460s0160, SapurV1A.0466s0150, SapurV1A.0469s0060, SapurV1A.0474s0150, SapurV1A.0477s0150, SapurV1A.0478s0170, SapurV1A.0483s0080, SapurV1A.0487s0170, SapurV1A.0488s0070, SapurV1A.0499s0160, SapurV1A.0503s0050, SapurV1A.0506s0180, SapurV1A.0507s0020, SapurV1A.0512s0090, SapurV1A.0512s0110, SapurV1A.0514s0270, SapurV1A.0517s0090, SapurV1A.0518s0110, SapurV1A.0518s0200,
SapurV1A.0530s0010, SapurV1A.0533s0230, SapurV1A.0534s0090, SapurV1A.0537s0070, SapurV1A.0543s0050, SapurV1A.0545s0010, SapurV1A.0545s0030, SapurV1A.0550s0010, SapurV1A.0550s0180, SapurV1A.0553s0110, SapurV1A.0554s0140, SapurV1A.0555s0040, SapurV1A.0558s0150, SapurV1A.0559s0170, SapurV1A.0573s0170, SapurV1A.0578s0080, SapurV1A.0581s0110, SapurV1A.0586s0120, SapurV1A.0587s0010, SapurV1A.0594s0160, SapurV1A.0595s0030, SapurV1A.0596s0160, SapurV1A.0596s0170, SapurV1A.0598s0150, SapurV1A.0602s0050,
SapurV1A.0603s0030, SapurV1A.0607s0220, SapurV1A.0608s0070, SapurV1A.0612s0150, SapurV1A.0614s0100, SapurV1A.0614s0130, SapurV1A.0614s0140, SapurV1A.0616s0010, SapurV1A.0618s0120, SapurV1A.0622s0130, SapurV1A.0624s0050, SapurV1A.0625s0030, SapurV1A.0626s0050, SapurV1A.0626s0160, SapurV1A.0629s0140, SapurV1A.0631s0030, SapurV1A.0633s0040, SapurV1A.0640s0130, SapurV1A.0648s0030, SapurV1A.0648s0060, SapurV1A.0649s0120, SapurV1A.0655s0120, SapurV1A.0656s0060, SapurV1A.0656s0150, SapurV1A.0657s0110,
SapurV1A.0660s0040, SapurV1A.0660s0190, SapurV1A.0663s0070, SapurV1A.0667s0100, SapurV1A.0668s0170, SapurV1A.0676s0100, SapurV1A.0679s0020, SapurV1A.0679s0140, SapurV1A.0681s0050, SapurV1A.0688s0070, SapurV1A.0698s0070, SapurV1A.0699s0300, SapurV1A.0700s0060, SapurV1A.0701s0130, SapurV1A.0702s0120, SapurV1A.0705s0090, SapurV1A.0706s0150, SapurV1A.0710s0020, SapurV1A.0719s0010, SapurV1A.0720s0160, SapurV1A.0724s0040, SapurV1A.0728s0120, SapurV1A.0729s0040, SapurV1A.0734s0030, SapurV1A.0738s0050,
SapurV1A.0744s0150, SapurV1A.0749s0130, SapurV1A.0752s0130, SapurV1A.0762s0030, SapurV1A.0768s0030, SapurV1A.0771s0030, SapurV1A.0774s0110, SapurV1A.0775s0200, SapurV1A.0776s0010, SapurV1A.0776s0140, SapurV1A.0783s0180, SapurV1A.0786s0030, SapurV1A.0801s0010, SapurV1A.0801s0020, SapurV1A.0803s0060, SapurV1A.0822s0070, SapurV1A.0822s0080, SapurV1A.0825s0160, SapurV1A.0826s0010, SapurV1A.0826s0050, SapurV1A.0826s0090, SapurV1A.0827s0080, SapurV1A.0828s0070, SapurV1A.0832s0150, SapurV1A.0836s0100,
SapurV1A.0845s0030, SapurV1A.0851s0060, SapurV1A.0860s0030, SapurV1A.0861s0050, SapurV1A.0870s0010, SapurV1A.0875s0010, SapurV1A.0878s0180, SapurV1A.0887s0030, SapurV1A.0896s0130, SapurV1A.0898s0070, SapurV1A.0905s0090, SapurV1A.0907s0100, SapurV1A.0909s0040, SapurV1A.0909s0060, SapurV1A.0909s0120, SapurV1A.0913s0010, SapurV1A.0913s0040, SapurV1A.0915s0070, SapurV1A.0920s0100, SapurV1A.0921s0110, SapurV1A.0925s0130, SapurV1A.0942s0110, SapurV1A.0948s0130, SapurV1A.0949s0130, SapurV1A.0950s0010,
SapurV1A.0952s0080, SapurV1A.0958s0090, SapurV1A.0963s0140, SapurV1A.0973s0040, SapurV1A.0974s0100, SapurV1A.0976s0050, SapurV1A.0976s0060, SapurV1A.0976s0160, SapurV1A.0985s0110, SapurV1A.0994s0020, SapurV1A.0995s0030, SapurV1A.0997s0010, SapurV1A.0997s0020, SapurV1A.1000s0020, SapurV1A.1017s0010, SapurV1A.1026s0020, SapurV1A.1028s0030, SapurV1A.1036s0070, SapurV1A.1039s0010, SapurV1A.1040s0010, SapurV1A.1043s0110, SapurV1A.1044s0170, SapurV1A.1050s0050, SapurV1A.1052s0010, SapurV1A.1064s0080,
SapurV1A.1066s0060, SapurV1A.1071s0090, SapurV1A.1096s0090, SapurV1A.1096s0110, SapurV1A.1100s0020, SapurV1A.1105s0030, SapurV1A.1105s0100, SapurV1A.1105s0120, SapurV1A.1117s0020, SapurV1A.1117s0040, SapurV1A.1117s0060, SapurV1A.1118s0140, SapurV1A.1124s0100, SapurV1A.1124s0130, SapurV1A.1136s0040, SapurV1A.1138s0070, SapurV1A.1140s0030, SapurV1A.1140s0090, SapurV1A.1160s0060, SapurV1A.1168s0070, SapurV1A.1176s0190, SapurV1A.1182s0100, SapurV1A.1184s0020, SapurV1A.1190s0030, SapurV1A.1207s0050,
SapurV1A.1208s0010, SapurV1A.1209s0060, SapurV1A.1227s0010, SapurV1A.1227s0030, SapurV1A.1229s0020, SapurV1A.1229s0060, SapurV1A.1231s0030, SapurV1A.1231s0040, SapurV1A.1235s0010, SapurV1A.1237s0070, SapurV1A.1240s0070, SapurV1A.1249s0090, SapurV1A.1254s0020, SapurV1A.1286s0030, SapurV1A.1296s0040, SapurV1A.1338s0010, SapurV1A.1342s0080, SapurV1A.1342s0120, SapurV1A.1349s0040, SapurV1A.1349s0110, SapurV1A.1357s0070, SapurV1A.1360s0020, SapurV1A.1360s0030, SapurV1A.1363s0010, SapurV1A.1378s0070,
SapurV1A.1412s0070, SapurV1A.1418s0010, SapurV1A.1418s0050, SapurV1A.1426s0040, SapurV1A.1436s0100, SapurV1A.1463s0020, SapurV1A.1464s0120, SapurV1A.1475s0090, SapurV1A.1482s0050, SapurV1A.1484s0010, SapurV1A.1485s0040, SapurV1A.1499s0050, SapurV1A.1502s0010, SapurV1A.1505s0070, SapurV1A.1506s0070, SapurV1A.1506s0080, SapurV1A.1521s0010, SapurV1A.1531s0010, SapurV1A.1531s0060, SapurV1A.1545s0070, SapurV1A.1555s0030, SapurV1A.1568s0060, SapurV1A.1582s0020, SapurV1A.1594s0030, SapurV1A.1603s0010,
SapurV1A.1603s0050, SapurV1A.1631s0020, SapurV1A.1650s0010, SapurV1A.1655s0050, SapurV1A.1674s0020, SapurV1A.1676s0070, SapurV1A.1694s0120, SapurV1A.1719s0020, SapurV1A.1719s0030, SapurV1A.1719s0040, SapurV1A.1760s0020, SapurV1A.1769s0010, SapurV1A.1784s0050, SapurV1A.1791s0040, SapurV1A.1794s0020, SapurV1A.1813s0040, SapurV1A.1826s0010, SapurV1A.1829s0020, SapurV1A.1830s0010, SapurV1A.1846s0060, SapurV1A.1850s0040, SapurV1A.1868s0010, SapurV1A.1878s0040, SapurV1A.1943s0010, SapurV1A.1973s0010,
SapurV1A.1975s0030, SapurV1A.2016s0020, SapurV1A.2033s0030, SapurV1A.2071s0010, SapurV1A.2073s0010, SapurV1A.2088s0020, SapurV1A.2122s0010, SapurV1A.2124s0010, SapurV1A.2151s0010, SapurV1A.2162s0020, SapurV1A.2186s0030, SapurV1A.2208s0010, SapurV1A.2236s0020, SapurV1A.2241s0030, SapurV1A.2253s0020, SapurV1A.2268s0010, SapurV1A.2294s0030, SapurV1A.2298s0040, SapurV1A.2349s0080, SapurV1A.2368s0030, SapurV1A.2368s0040, SapurV1A.2371s0030, SapurV1A.2407s0010, SapurV1A.2443s0020, SapurV1A.2443s0030,
SapurV1A.2445s0010, SapurV1A.2455s0010, SapurV1A.2555s0020, SapurV1A.2617s0010, SapurV1A.2664s0010, SapurV1A.2664s0020, SapurV1A.2664s0040, SapurV1A.2810s0010, SapurV1A.2815s0010, SapurV1A.2838s0020, SapurV1A.2968s0020, SapurV1A.2994s0020, SapurV1A.3033s0010, SapurV1A.3052s0020, SapurV1A.3199s0020, SapurV1A.3204s0020, SapurV1A.3228s0060, SapurV1A.3321s0010, SapurV1A.3385s0020, SapurV1A.3391s0010, SapurV1A.3460s0020, SapurV1A.3696s0010, SapurV1A.3758s0010, SapurV1A.3758s0020, SapurV1A.3809s0010,
SapurV1A.3912s0010, SapurV1A.3968s0020, SapurV1A.3968s0030, SapurV1A.4004s0010, SapurV1A.4010s0020, SapurV1A.4052s0010, SapurV1A.4072s0010, SapurV1A.4137s0020, SapurV1A.4159s0010, SapurV1A.4240s0010, SapurV1A.4418s0010, SapurV1A.4534s0010, SapurV1A.4689s0010, SapurV1A.4752s0020, SapurV1A.4861s0020, SapurV1A.5107s0020, SapurV1A.5175s0010, SapurV1A.5270s0010, SapurV1A.5545s0010, SapurV1A.5909s0010, SapurV1A.6246s0010, SapurV1A.6501s0010, SapurV1A.6676s0010, SapurV1A.6841s0010, SapurV1A.6860s0010,
SapurV1A.7175s0010

Regulon: SapurV1A.0009s0030 targets
